MapMan bin: DNA damage response > DNA repair polymerase activities > DNA polymerase (REV1)
Species: Phyllostachys edulis
Database: MapMan bin assignment (PLAZA 5.0)
Identifier: 14.2.5
Parent bin: DNA damage response > DNA repair polymerase activities

Genes assigned to this bin (1):
- PH02Gene08984
